# Aequorivita nionensis VBW088

Carbohydrate-active enzymes of this genome, by CAZy family (locus or protein name [GenBank protein]).
Taxonomy ID: 1287690
Lineage: cellular organisms; Bacteria; Pseudomonadati; FCB group; Bacteroidota/Chlorobiota group; Bacteroidota; Flavobacteriia; Flavobacteriales; Flavobacteriaceae; Aequorivita
Glycoside Hydrolases (GH) in 10 proteins; GlycosylTransferases (GT) in 68 proteins; Carbohydrate Esterases (CE) in 4 proteins; Carbohydrate-Binding Modules (CBM) in 6 proteins

GH2
  KCTC32420_01074 (CsxA) [XOL40698.1]
GH3
  KCTC32420_02565 (NagZ) [XOL42175.1]
GH20
  KCTC32420_01075 [XOL40699.1]
GH23
  KCTC32420_03008 (MltD) [XOL42612.1]
GH23+CBM50+CBM50
  KCTC32420_00982 (MltF) [XOL40608.1]
GH73+CBM50
  KCTC32420_01435 [XOL41055.1]
GH92
  KCTC32420_00726 [XOL40357.1]
  KCTC32420_00728 [XOL40359.1]
GH113
  KCTC32420_01572 [XOL41190.1]
GH171
  KCTC32420_00243 [XOL39879.1]
GT2
  KCTC32420_01573 (Arnc_8) [XOL41191.1]
  KCTC32420_01953 (Arnc_11) [XOL41568.1]
  KCTC32420_01569 [XOL41187.1]
  KCTC32420_01309 (Ppm1) [XOL40932.1]
  KCTC32420_03017 (Rgte_2) [XOL42621.1]
  KCTC32420_02001 (KfoC) [XOL41616.1]
  KCTC32420_02004 [XOL41619.1]
  KCTC32420_01475 (Arnc_7) [XOL41093.1]
  KCTC32420_00192 (Arnc_1) [XOL39833.1]
  KCTC32420_00687 (Arnc_5) [XOL40319.1]
  KCTC32420_01975 [XOL41590.1]
  KCTC32420_00257 (Arnc_2) [XOL39893.1]
  KCTC32420_00258 (Arnc_3) [XOL39894.1]
  KCTC32420_02050 [XOL41665.1]
  KCTC32420_01568 [XOL41186.1]
  KCTC32420_02002 [XOL41617.1]
  KCTC32420_00566 [XOL40199.1]
  KCTC32420_03140 (Arnc_15) [XOL42743.1]
  KCTC32420_01960 (Arnc_13) [XOL41575.1]
  KCTC32420_00267 (Arnc_4) [XOL39903.1]
  KCTC32420_01954 (Coq3_5) [XOL41569.1]
  KCTC32420_01956 (Arnc_12) [XOL41571.1]
  KCTC32420_01904 (Rgte_1) [XOL41519.1]
  KCTC32420_01950 (Arnc_10) [XOL41565.1]
  KCTC32420_01358 (Arnc_6) [XOL40980.1]
  KCTC32420_02835 [XOL42440.1]
GT2+GT2
  KCTC32420_02005 (Arnc_14) [XOL41620.1]
GT4
  KCTC32420_01967 (Msha_6) [XOL41582.1]
  KCTC32420_01997 (Glga_3) [XOL41612.1]
  KCTC32420_00260 (Pglj_1) [XOL39896.1]
  KCTC32420_00564 (Msha_2) [XOL40197.1]
  KCTC32420_02566 (BshA) [XOL42176.1]
  KCTC32420_01966 (Msha_5) (fragment) [XOL41581.1]
  KCTC32420_00952 [XOL40578.1]
  KCTC32420_01972 (Msha_8) [XOL41587.1]
  KCTC32420_01970 (Msha_7) [XOL41585.1]
  KCTC32420_01998 (fragment) [XOL41613.1]
  KCTC32420_02772 (Pglj_2) [XOL42377.1]
  KCTC32420_01976 (PimB) [XOL41591.1]
  KCTC32420_02768 (PglA) [XOL42373.1]
  KCTC32420_01964 (Msha_4) [XOL41579.1]
  KCTC32420_01977 (Glga_2) [XOL41592.1]
  KCTC32420_01957 (Msha_3) [XOL41572.1]
  KCTC32420_01979 (Msha_9) [XOL41594.1]
  KCTC32420_00563 (Msha_1) [XOL40196.1]
GT5
  KCTC32420_01249 (Glga_1) (fragment) [XOL40872.1]
GT9
  KCTC32420_02006 [XOL41621.1]
  KCTC32420_00942 (RfaF) [XOL40568.1]
GT19
  KCTC32420_00330 (LpxB) [XOL39965.1]
GT26
  KCTC32420_00562 (Taga_1) [XOL40195.1]
  KCTC32420_00957 (Taga_2) [XOL40583.1]
GT28
  KCTC32420_00394 (Murg_1) [XOL40028.1]
GT30
  KCTC32420_01399 (WaaA) [XOL41019.1]
GT51
  KCTC32420_01033 (Mtga_1) [XOL40657.1]
  KCTC32420_01069 (Mtga_2) [XOL40693.1]
  KCTC32420_00824 (MrcA) [XOL40453.1]
GT119
  KCTC32420_00395 (FtsW) [XOL40029.1]
  KCTC32420_01693 (MrdB) [XOL41309.1]
GT121
  KCTC32420_00966 [XOL40592.1]
GTnc
  KCTC32420_01971 [XOL41586.1]
  KCTC32420_01795 (Arnc_9) [XOL41411.1]
  KCTC32420_01350 [XOL40972.1]
  KCTC32420_02385 [XOL41998.1]
  KCTC32420_00965 [XOL40591.1]
  KCTC32420_01318 (Murg_2) [XOL40941.1]
  KCTC32420_00180 [XOL39821.1]
  KCTC32420_00261 [XOL39897.1]
  KCTC32420_01973 [XOL41588.1]
CE4
  KCTC32420_00695 (Arnd_2) [XOL40327.1]
  KCTC32420_00722 [XOL40353.1]
CE11
  KCTC32420_02657 (LpxC) [XOL42267.1]
CE14
  KCTC32420_02070 (Bshb1) [XOL41685.1]
CBM32+CBM32
  KCTC32420_00308 [XOL39943.1]
CBM50
  KCTC32420_02436 [XOL42049.1]
  KCTC32420_02855 (KbP) [XOL42460.1]
CBM50+CBM50+CBM50
  KCTC32420_00132 (LpoA) [XOL39773.1]